A KEGG organism pathway
Organism: Mesorhizobium maamorense (Prokaryotes > Bacteria > Alphaproteobacteria > Mesorhizobium)
The steps and any description are KEGG's general ones. This genome's genes are matched to them by orthology.
Only part of this genome's gene assignments is listed here.

[Reaction sequence 1 (genes listed for only part of it)]
1. D-Fructose 6-phosphate <=> D-Mannose 6-phosphate. D-Mannose 6-phosphate <=> D-Fructose 6-phosphate (R00772, EC 5.3.1.8). Catalysed by mannose-1-phosphate guanylyltransferase / mannose-6-phosphate isomerase: ACIU1A_06355.
2. D-Mannose 6-phosphate <=> D-Mannose 1-phosphate. Reaction R01818.
3. D-Mannose 1-phosphate => GDP-mannose. GTP + D-Mannose 1-phosphate <=> Diphosphate + GDP-mannose (R00885, EC 2.7.7.13). Catalysed by mannose-1-phosphate guanylyltransferase / mannose-6-phosphate isomerase: ACIU1A_06355.

[Further reactions]
* GDP-mannose => GDP-4-dehydro-6-deoxy-D-mannose. GDP-mannose <=> GDP-4-dehydro-6-deoxy-D-mannose + H2O (R00888, EC 4.2.1.47). Catalysed by GDPmannose 4,6-dehydratase: gmd (ACIU1A_32915).
* D-Fructose 1,6-bisphosphate => D-Fructose 6-phosphate. D-Fructose 1,6-bisphosphate + H2O <=> D-Fructose 6-phosphate + Orthophosphate (R00762, EC 3.1.3.11). Catalysed by fructose-1,6-bisphosphatase II / sedoheptulose-1,7-bisphosphatase: glpX (ACIU1A_12545).
* D-Glyceraldehyde 3-phosphate <=> Glycerone phosphate (R01015, EC 5.3.1.1). Catalysed by triosephosphate isomerase (TIM): tpiA (ACIU1A_11335).
* L-Rhamnose <=> L-Rhamnulose (R02437, EC 5.3.1.14). Catalysed by L-rhamnose isomerase / sugar isomerase: rhaI (ACIU1A_32365).

This pathway is Fructose and mannose metabolism - Mesorhizobium maamorense.
KEGG pathway meor00051
Class: Metabolism > Carbohydrate metabolism

[Modules complete in this genome]
* GDP-Man biosynthesis, Fru-6P => GDP-Man (M01000)
